Acarbose and validamycin biosynthesis - Oxynema aestuarii
KEGG pathway oxy00525
Organism: Oxynema aestuarii (Prokaryotes > Bacteria > Cyanobacteriota > Oxynema)
Derived from the reference map by orthology, which does not show that the pathway is active here.
Class: Metabolism > Biosynthesis of other secondary metabolites

[Reactions]
- D-Glucose 1-phosphate => dTDP-glucose. dTTP + D-Glucose 1-phosphate <=> Diphosphate + dTDP-glucose (R02328, EC 2.7.7.24). Catalysed by glucose-1-phosphate thymidylyltransferase: HCG48_16700.
- dTDP-glucose => dTDP-4-oxo-6-deoxy-D-glucose. dTDP-glucose <=> dTDP-4-oxo-6-deoxy-D-glucose + H2O (R06513, EC 4.2.1.46). Catalysed by dTDP-glucose 4,6-dehydratase: rfbB (HCG48_05045).
